A KEGG organism pathway
Organism: Arvicanthis niloticus (African grass rat) (Eukaryotes > Animals > Mammals > Rodents)
Genes are placed on KEGG's reference pathway by orthology. The organism may not use every step.

## Interactions and regulation (reference wiring, genes placed by orthology)
Key: -> activation, -| inhibition, => induced expression, =| repressed expression, --- binding, -+- dissociation, ..> indirect effect, -/- lost interaction, ... state change.
Atp6v1a group (Atp6v1a, Atp6v1b1, Atp6v1b2, Atp6v1c2, Atp6v1c1, Atp6v1d, Atp6v1e1, Atp6v1e2, Atp6v1f, Atp6v1g1, Atp6v1g3, Atp6v1g2, Atp6v0e1, Atp6v0e2, Atp6v0a2, Atp6v0a1, Tcirg1, Atp6v0a4, Atp6v0d2, Atp6v0d1, Atp6v1h, Atp6ap1, Atp6v0c, Atp6v0b, 117707709 [ATPeV1A], 117709352 [ATPeV1F]) -> H+ (phosphorylation)
Ero1a -> Pdia4
117703732 [GNAS]/117703734 [GNAS] -> Adcy3/Adcy9
Kcnq1 -> Potassium cation (phosphorylation)
Kcnq1 -> Prkacb/Prkaca; Slc12a2; Adcy3/Adcy9 (phosphorylation) via 3',5'-Cyclic AMP
Prkacb/Prkaca -> Adcy3/Adcy9 (phosphorylation) via 3',5'-Cyclic AMP
Prkacb/Prkaca -> Cftr (phosphorylation)
Cftr -> Cl- (phosphorylation)
Slc12a2 -> Potassium cation; Sodium cation; Cl- (phosphorylation)
Slc12a2 -> Prkacb/Prkaca; Adcy3/Adcy9 (phosphorylation) via 3',5'-Cyclic AMP
Prkca -> Plcg1/Plcg2 (phosphorylation) via Diacylglycerol
Prkca -> Actb/Actg1 (phosphorylation)

## Genes
Plcg1 (117703352): 1-phosphatidylinositol 4,5-bisphosphate phosphodiesterase gamma-1 [K01116; EC 3.1.4.11]
Atp6v1h (117698634): V-type proton ATPase subunit H isoform X1 [K02144]
Atp6v1h (143438653): V-type H+-transporting ATPase subunit H [K02144]
117707709: LOW QUALITY PROTEIN: V-type proton ATPase catalytic subunit A-like [K02145; EC 7.1.2.2]
Atp6v1a (117717713): V-type proton ATPase catalytic subunit A [K02145; EC 7.1.2.2]
Atp6v0d2 (117698667): V-type proton ATPase subunit d 2 [K02146]
Atp6v0d1 (117723206): V-type proton ATPase subunit d 1 [K02146]
Atp6v0d2 (143438494): V-type H+-transporting ATPase subunit d [K02146]
Atp6v1b1 (117715679): V-type proton ATPase subunit B, kidney isoform [K02147]
Atp6v1b2 (117721401): V-type proton ATPase subunit B, brain isoform [K02147]
Atp6v1c2 (117716911): V-type proton ATPase subunit C 2 isoform X1 [K02148]
Atp6v1c1 (117719104): V-type proton ATPase subunit C 1 [K02148]
Atp6v1d (117697170): V-type proton ATPase subunit D [K02149]
Atp6v1d (143437064): V-type H+-transporting ATPase subunit D [K02149]
Atp6v1e1 (117715308): V-type proton ATPase subunit E 1 [K02150]
Atp6v1e2 (117717293): V-type proton ATPase subunit E 2 [K02150]
117709352: V-type proton ATPase subunit F-like [K02151]
Atp6v1f (117720644): V-type proton ATPase subunit F [K02151]
Atp6v1g1 (117709546): V-type proton ATPase subunit G 1 [K02152]
Atp6v1g3 (117716596): V-type proton ATPase subunit G 3 [K02152]
Atp6v1g2 (117724963): V-type proton ATPase subunit G 2 isoform X1 [K02152]
Atp6v0e1 (117711905): V-type proton ATPase subunit e 1 [K02153]
Atp6v0e2 (117720909): V-type proton ATPase subunit e 2 [K02153]
Atp6v0a2 (117697792): V-type proton ATPase 116 kDa subunit a [K02154]
Atp6v0a1 (117711166): V-type proton ATPase 116 kDa subunit a isoform X1 [K02154]
Tcirg1 (117719332): V-type proton ATPase 116 kDa subunit a [K02154]
Atp6v0a4 (117720582): V-type proton ATPase 116 kDa subunit a isoform X1 [K02154]
Atp6v0a2 (143437806): V-type H+-transporting ATPase subunit a [K02154]
Atp6v0c (117710145): V-type proton ATPase 16 kDa proteolipid subunit [K02155]
Prkca (117709948): protein kinase C alpha type isoform X1 [K02677; EC 2.7.11.13]
Atp6v0b (117709399): V-type proton ATPase 21 kDa proteolipid subunit [K03661]
Atp6ap1 (117694687): V-type proton ATPase subunit S1 isoform X1 [K03662]
Prkacb (117706647): cAMP-dependent protein kinase catalytic subunit beta isoform X1 [K04345; EC 2.7.11.11]
Prkaca (117723055): cAMP-dependent protein kinase catalytic subunit alpha isoform X2 [K04345; EC 2.7.11.11]
117703732: guanine nucleotide-binding protein G(s) subunit alpha [K04632]
117703734: guanine nucleotide-binding protein G(s) subunit alpha [K04632]
Kcnq1 (117712161): potassium voltage-gated channel KQT-like subfamily member 1 [K04926]
Cftr (117720697): cystic fibrosis transmembrane conductance regulator [K05031; EC 5.6.1.6]
Actb (117697924): actin, cytoplasmic 1 [K05692]
Actg1 (117710865): actin, cytoplasmic 2 [K05692]
Actb (143438064): actin beta/gamma 1 [K05692]
Tjp1 (117703064): tight junction protein ZO-1 isoform X1 [K05701]
Plcg2 (117723064): 1-phosphatidylinositol 4,5-bisphosphate phosphodiesterase gamma-2 [K05859; EC 3.1.4.11]
Tjp2 (117710400): tight junction protein ZO-2 isoform X1 [K06098]
117695322: protein transport protein SEC61 subunit gamma and related proteins [K07342]
117705156: protein transport protein SEC61 subunit gamma and related proteins [K07342]
117706286: protein transport protein Sec61 subunit gamma [K07342]
Sec61g (117712796): LOW QUALITY PROTEIN: protein transport protein Sec61 subunit gamma [K07342]
117718135: protein transport protein SEC61 subunit gamma and related proteins [K07342]
117722858: protein transport protein SEC61 subunit gamma and related proteins [K07342]
117722954: protein transport protein SEC61 subunit gamma and related proteins [K07342]
117723741: protein transport protein Sec61 subunit gamma-like [K07342]
Arf1 (117710095): ADP-ribosylation factor 1 [K07937]
117710975: ADP-ribosylation factor 2 [K07937]
Adcy3 (117716811): adenylate cyclase type 3 isoform X1 [K08043; EC 4.6.1.1]
Adcy9 (117710708): adenylate cyclase type 9 [K08049; EC 4.6.1.1]
Sec61b (117708260): protein transport protein Sec61 subunit beta [K09481]
Pdia4 (117720889): protein disulfide-isomerase A4 isoform X1 [K09582; EC 5.3.4.1]
Kdelr1 (117695417): ER lumen protein-retaining receptor 1 [K10949]
Kdelr3 (117718871): ER lumen protein-retaining receptor 3 isoform X1 [K10949]
Kdelr2 (143438078): ER lumen protein-retaining receptor 2 [K10949]
Ero1a (117705303): ERO1-like protein alpha [K10950; EC 1.8.4.-]
Slc12a2 (117719578): solute carrier family 12 member 2 isoform X2 [K10951]
Sec61a2 (117713636): protein transport protein Sec61 subunit alpha isoform X1 [K10956]
Sec61a1 (117714909): protein transport protein Sec61 subunit alpha [K10956]

The pathway described above: Vibrio cholerae infection - Arvicanthis niloticus (African grass rat)
KEGG pathway anu05110
Class: Human Diseases > Infectious disease: bacterial
